L-leucine biosynthesis in Massilia atriviolacea

Class: Amino-acid biosynthesis. Proteins placed by automatic annotation (unreviewed entries).

Sub-pathway: L-leucine from 3-methyl-2-oxobutanoate
Step 1 of 4: 2-isopropylmalate synthase (EC 2.3.3.13). Genes: leuA (EJB06_16015, A0A430HJZ1), leuA (EJB06_05420, A0A430HQ56)
  3-methyl-2-oxobutanoate + acetyl-CoA + H2O = (2S)-2-isopropylmalate + CoA + H(+) [RHEA:21524]
Step 2 of 4: 3-isopropylmalate dehydratase (EC 4.2.1.33). Genes: leuC (EJB06_11370, A0A430HN76), leuD (EJB06_11380, A0A430HN77)
  (2R,3S)-3-isopropylmalate = (2S)-2-isopropylmalate [RHEA:32287]
Step 3 of 4: 3-isopropylmalate dehydrogenase (EC 1.1.1.85). Genes: leuB (EJB06_11385, A0A430HN46)
  (2R,3S)-3-isopropylmalate + NAD(+) = 4-methyl-2-oxopentanoate + CO2 + NADH [RHEA:32271]
